Inositol phosphate metabolism in Macaca fascicularis
Subsystem of 9541 (GEMsforTrophicLevels), a genome-scale metabolic model of Macaca fascicularis. It holds 95 reactions and 102 genes.

- 5-pp-inspP5 + H2O => H+ + myo-inositol-hexakisphosphate + Pi in the nucleus. HMR_7654 (EC 2.7.4.21), encoded by IP6K2 or PPIP5K2 or IP6K3 or IP6K1 or ENSMFAG00000061097.
- 1D-myo-inositol-1,3,4,6-tetrakisphosphate + ATP => 1D-myo-inositol-1,3,4,5,6-pentakisphosphate + ADP + H+ in the nucleus. HMR_8800 (EC 2.7.1.151), encoded by IPMK.
- 1D-myo-inositol-bisdiphosphate-tetrakisphosphate + 2 H2O => 1D-myo-inositol-1,3,4,5,6-pentakisphosphate + H+ + Pi + PPi in the nucleus. HMR_8836 (EC 2.7.4.21), encoded by IP6K2 or PPIP5K2 or IP6K3 or IP6K1 or ENSMFAG00000061097.
- ATP + 1-phosphatidyl-1D-myo-inositol-4-phosphate => ADP + H+ + 1-phosphatidyl-1D-myo-inositol-3,4-bisphosphate in the endoplasmic reticulum. Phosphatidylinositol 4-Phosphate 3-Kinase, Endoplasmic Reticulum (EC 2.7.1.68), encoded by PIK3C2B. PMID 9830063.
- NAD+ + 1D-chiro-Inositol <=> H+ + NADH + 1-Keto-D-chiro-inositol in the cytosol. 1D-chiro-inositol:NAD+ oxidoreductase (EC 1.1.1.369), no gene assigned.
- H2O + PI pool => 1,2-diacylglycerol-LD-PI pool + H+ + inositol-1-phosphate in the cytosol. HMR_0663 (EC 3.1.4.11), encoded by PLCG1 or PLCL2 or PLCZ1 or PLCE1 or PLCD4 or PLCB4 or PLCL1 or PLCH2 or PLCH1 or PLCG2 or PLCD1 or PLCB1 or PLCD3 or PLCB3 or ENSMFAG00000053192. PMID 11509606, 7356635.
- inositol-1-phosphate => glucose-6-phosphate in the cytosol. HMR_4308 (EC 5.5.1.4), encoded by ISYNA1. PMID 12941308.
- glucose-6-phosphate => 1D-myo-inositol-3-phosphate in the cytosol. HMR_6572 (EC 5.5.1.4), encoded by ISYNA1.
- 1D-myo-inositol-3-phosphate + H2O => inositol + Pi in the cytosol. HMR_6571 (EC 3.1.3.25), encoded by IMPA2 or LOC101925922 or BPNT2.
- inositol + O2 => glucuronate + H+ + H2O in the cytosol. HMR_6539 (EC 1.13.99.1), encoded by MIOX. PMID 15504367, 2226462, 6822903.
- inositol + NAD+ <=> H+ + NADH + 2,4,6/3,5-Pentahydroxycyclohexanone in the cytosol. myo-Inositol:NAD+ 2-oxidoreductase (EC 1.1.1.18), no gene assigned.
- H2O + inositol-1-phosphate => inositol + Pi in the cytosol. HMR_6540 (EC 3.1.3.25), encoded by IMPA2 or LOC101925922 or BPNT2. PMID 1319157, 2829849, 2906139, 2999094.
- ATP + PI pool => 1-phosphatidyl-1D-myo-inositol-3-phosphate + ADP + H+ in the cytosol. HMR_6542 (EC 2.7.1.137), encoded by PIK3C3.
- 1-phosphatidyl-1D-myo-inositol-3-phosphate + H2O => PI pool + Pi in the cytosol. HMR_6543 (EC 3.1.3.64), encoded by MTMR12 or MTM1. PMID 7556092.
- ATP + PI pool => 1-phosphatidyl-1D-myo-inositol-4-phosphate + ADP + H+ in the cytosol. HMR_6546 (EC 2.7.1.67), encoded by PI4KA or ENSMFAG00000003191 or PI4KB or PI4K2B. PMID 7556092.
- 1-phosphatidyl-1D-myo-inositol-4-phosphate + H2O => PI pool + Pi in the cytosol. HMR_6547 (EC 3.1.3.-), encoded by PHPT1 or PTPDC1 or PMPCA or MTMR7 or NT5C or FIG4 or MTMR8 or TNS2 or MTMR6 or SACM1L or NT5M or DUSP11 or INPPL1 or MTMR14 or CTDSPL2 or NT5DC3 or MTMR2 or PLPPR5 or INPP5F or PLPP7 or MDP1 or PTPRQ or MTMR1 or SGPP2. PMID 7556092.
- ATP + PI pool => 1-phosphatidyl-1D-myo-inositol-5-phosphate + ADP + H+ in the cytosol. HMR_6579 (EC 2.7.1.68), encoded by PIP5K1A or PIP5K1B. PMID 9211928, 10231032, 11493657, 10358929.
- 1-phosphatidyl-1D-myo-inositol-5-phosphate + ATP => ADP + H+ + phosphatidylinositol-4,5-bisphosphate in the cytosol. HMR_6554 (EC 2.7.1.149), encoded by PIP4K2A or PIP4K2B or PIP4K2C. PMID 9356448, 7567999, 11756679, 9295334, 7556092.
- H2O + phosphatidylinositol-4,5-bisphosphate => 1-phosphatidyl-1D-myo-inositol-4-phosphate + Pi in the cytosol. HMR_6552 (EC 3.1.3.36), encoded by INPP5E or SYNJ1 or OCRL or INPP5B or SYNJ2.
- 1-phosphatidyl-1D-myo-inositol-4-phosphate + ATP => 1-phosphatidyl-1D-myo-inositol-3,4-bisphosphate + ADP + H+ in the cytosol. HMR_6548 (EC 2.7.1.154), encoded by (PIK3C2B and ENSMFAG00000033659) or PIK3C2G or PIK3R5.
- 1-phosphatidyl-1D-myo-inositol-3,4-bisphosphate + H2O => 1-phosphatidyl-1D-myo-inositol-3-phosphate + Pi in the cytosol. 1-Phosphatidyl-1D-Myo-Inositol-3, 4-Bisphosphate 4-Phosphohydrolase (EC 3.1.3.66), encoded by INPP4B or INPP4A.
- 1-phosphatidyl-1D-myo-inositol-3-phosphate + ATP => 1-phosphatidyl-myo-inositol-3,5-bisphosphate + ADP + H+ in the cytosol. HMR_6544 (EC 2.7.1.150), encoded by PIKFYVE. PMID 9211928, 10231032, 11493657, 10358929.
- 1-phosphatidyl-myo-inositol-3,5-bisphosphate + H2O => 1-phosphatidyl-1D-myo-inositol-3-phosphate + Pi in the cytosol. HMR 6545 (EC 3.1.3.-), encoded by PHPT1 or PTPDC1 or PMPCA or MTMR7 or NT5C or FIG4 or MTMR8 or TNS2 or MTMR6 or SACM1L or NT5M or DUSP11 or INPPL1 or MTMR14 or CTDSPL2 or NT5DC3 or MTMR2 or PLPPR5 or INPP5F or PLPP7 or MDP1 or PTPRQ or MTMR1 or SGPP2.
- 1-phosphatidyl-1D-myo-inositol-3-phosphate + ATP => 1-phosphatidyl-1D-myo-inositol-3,4-bisphosphate + ADP + H+ in the cytosol. HMR_8813 (EC 2.7.1.68), encoded by PIP5K1A or PIP5K1B.
- 1-phosphatidyl-1D-myo-inositol-3,4-bisphosphate + H2O => 1-phosphatidyl-1D-myo-inositol-4-phosphate + Pi in the cytosol. Phosphatidylinositol-3, 4, 5-Trisphosphate 3-Phosphatase (EC 3.1.3.67), encoded by PTEN or TPTE2.
- 1-phosphatidyl-1D-myo-inositol-4-phosphate + ATP => ADP + H+ + phosphatidylinositol-4,5-bisphosphate in the cytosol. HMR_6551 (EC 2.7.1.68), encoded by PIP5K1A or PIP5K1B.
- H2O + phosphatidylinositol-4,5-bisphosphate => 1-phosphatidyl-1D-myo-inositol-5-phosphate + Pi in the cytosol. HMR_6553 (EC 3.1.3.78), encoded by PIP4P1 or PIP4P2.
- 1-phosphatidyl-1D-myo-inositol-5-phosphate + H2O => PI pool + Pi in the cytosol. Phosphatidylinositol-3, 4, 5-Trisphosphate 3-Phosphatase (EC 3.1.3.67), encoded by PTEN or TPTE2. PMID 7556092, 9367831.
- 1-phosphatidyl-1D-myo-inositol-5-phosphate + ATP => 1-phosphatidyl-myo-inositol-3,5-bisphosphate + ADP + H+ in the cytosol. HMR_6587 (EC 2.7.1.137), encoded by PIK3C3. PMID 9211928, 9043658, 11493657, 10358929.
- 1-phosphatidyl-1D-myo-inositol-5-phosphate + ATP => ADP + H+ + phosphatidylinositol-3,5-bisphosphate in the cytosol. HMR_8824 (EC 2.7.1.137), encoded by PIK3C3.
- H2O + phosphatidylinositol-3,5-bisphosphate => 1-phosphatidyl-1D-myo-inositol-5-phosphate + Pi in the cytosol. HMR_6591 (EC 3.1.3.-), encoded by PHPT1 or PTPDC1 or PMPCA or MTMR7 or NT5C or FIG4 or MTMR8 or TNS2 or MTMR6 or SACM1L or NT5M or DUSP11 or INPPL1 or MTMR14 or CTDSPL2 or NT5DC3 or MTMR2 or PLPPR5 or INPP5F or PLPP7 or MDP1 or PTPRQ or MTMR1 or SGPP2. PMID 7556092.
- ATP + phosphatidylinositol-3,5-bisphosphate => ADP + H+ + phosphatidylinositol-3,4,5-trisphosphate in the cytosol. 1-Phosphatidylinositol-4-Phosphate 5-Kinase (EC 2.7.1.68), encoded by PIP5K1A or PIP5K1B. PMID 9211928, 10231032, 11493657, 10358929.
- H2O + phosphatidylinositol-3,4,5-trisphosphate => phosphatidylinositol-4,5-bisphosphate + Pi in the cytosol. HMR_6556 (EC 3.1.3.67), encoded by PTEN or TPTE2.
- ATP + phosphatidylinositol-4,5-bisphosphate => ADP + H+ + phosphatidylinositol-3,4,5-trisphosphate in the cytosol. HMR_6555 (EC 2.7.1.153), encoded by (PIK3CA and PIK3R1) or PIK3R6 or PIK3CB or PIK3CG or PIK3CD or PIK3R3 or PIK3R2 or HCST or PIK3R5.
- H2O + phosphatidylinositol-3,4,5-trisphosphate => 1-phosphatidyl-1D-myo-inositol-3,4-bisphosphate + Pi in the cytosol. HMR_6557 (EC 3.1.3.-), encoded by PHPT1 or PTPDC1 or PMPCA or MTMR7 or NT5C or FIG4 or MTMR8 or TNS2 or MTMR6 or SACM1L or NT5M or DUSP11 or INPPL1 or MTMR14 or CTDSPL2 or NT5DC3 or MTMR2 or PLPPR5 or INPP5F or PLPP7 or MDP1 or PTPRQ or MTMR1 or SGPP2. PMID 7556092.
- 1-phosphatidyl-1D-myo-inositol-3,4-bisphosphate + ATP => ADP + H+ + phosphatidylinositol-3,4,5-trisphosphate in the cytosol. HMR_6592 (EC 2.7.1.68), encoded by PIP5K1A or PIP5K1B. PMID 9211928, 10231032, 11493657, 10358929.
- H2O + phosphatidylinositol-3,4,5-trisphosphate => phosphatidylinositol-3,5-bisphosphate + Pi in the cytosol. Phosphatidylinositol-3, 4, 5-Trisphosphate 3-Phosphatase (EC 3.1.3.67), encoded by PTEN or TPTE2. PMID 7556092.
- H2O + phosphatidylinositol-4,5-bisphosphate => 1,2-diacylglycerol-LD-PI pool + D-myo-inositol-1,4,5-trisphosphate + H+ in the cytosol. HMR_6559 (EC 3.1.4.11), encoded by PLCG1 or PLCL2 or PLCZ1 or PLCE1 or PLCD4 or PLCB4 or PLCL1 or PLCH2 or PLCH1 or PLCG2 or PLCD1 or PLCB1 or PLCD3 or PLCB3 or ENSMFAG00000053192.
- D-myo-inositol-1,4,5-trisphosphate + H2O => 1D-myo-inositol-1,4-bisphosphate + Pi in the cytosol. HMR_6560 (EC 3.1.3.56), encoded by INPP5A or INPP5K or INPP5J.
- 1D-myo-inositol-1,4-bisphosphate + H2O => 1D-myo-inositol-4-phosphate + Pi in the cytosol. HMR_6561 (EC 3.1.3.57), encoded by INPP1.
- 1D-myo-inositol-4-phosphate + H2O => inositol + Pi in the cytosol. HMR_6562 (EC 3.1.3.25), encoded by IMPA2 or LOC101925922 or BPNT2.
- 1D-myo-inositol-1,4-bisphosphate + H2O => inositol-1-phosphate + Pi in the cytosol. HMR_8806, no gene assigned.
- ATP + D-myo-inositol-1,4,5-trisphosphate => 1D-myo-inositol-1,3,4,5-tetrakisphosphate + ADP + H+ in the cytosol. HMR_6563 (EC 2.7.1.127), encoded by ITPKC or ITPKB or ITPKA.
- 1D-myo-inositol-1,3,4,5-tetrakisphosphate + H2O => D-myo-inositol-1,4,5-trisphosphate + Pi in the cytosol. HMR_6564 (EC 3.1.3.62), encoded by MINPP1.
- ATP + D-myo-inositol-1,4,5-trisphosphate => 1D-myo-inositol-1,4,5,6-tetrakisphosphate + ADP + H+ in the cytosol. HMR_6573 (EC 2.7.1.151), encoded by IPMK.
- 1D-myo-inositol-1,4,5,6-tetrakisphosphate + ATP => 1D-myo-inositol-1,3,4,5,6-pentakisphosphate + ADP + H+ in the cytosol. HMR_6574 (EC 2.7.1.151), encoded by IPMK.
- 1D-myo-inositol-1,3,4,5,6-pentakisphosphate + ADP + H+ <=> 1D-myo-inositol-3,4,5,6-tetrakisphosphate + ATP in the cytosol. HMR_6575 (EC 2.7.1.134), encoded by ITPK1.
- 1D-myo-inositol-1,3,4,5,6-pentakisphosphate + ATP => ADP + H+ + myo-inositol-hexakisphosphate in the cytosol. HMR_6576 (EC 2.7.1.158), encoded by IPPK.
- ATP + myo-inositol-hexakisphosphate => 5-pp-inspP5 + ADP in the cytosol. HMR_7652 (EC 2.7.4.21), encoded by IP6K2 or PPIP5K2 or IP6K3 or IP6K1 or ENSMFAG00000061097.
- 5-pp-inspP5 + H2O => H+ + myo-inositol-hexakisphosphate + Pi in the cytosol. HMR_7655 (EC 3.6.1.52), encoded by LOC102137860 or NUDT3 or NUDT10 or NUDT4.
- 5-pp-inspP5 + ATP => 1D-myo-inositol-bisdiphosphate-tetrakisphosphate + ADP in the cytosol. HMR_7656 (EC 2.7.4.24), encoded by PPIP5K2 or ENSMFAG00000061097.
- 1D-myo-inositol-bisdiphosphate-tetrakisphosphate + 2 H2O => 1D-myo-inositol-1,3,4,5,6-pentakisphosphate + H+ + Pi + PPi in the cytosol. HMR_8835 (EC 2.7.4.21), encoded by IP6K2 or PPIP5K2 or IP6K3 or IP6K1 or ENSMFAG00000061097.
- 1D-myo-inositol-1,3,4,5,6-pentakisphosphate + H2O => 1D-myo-inositol-1,4,5,6-tetrakisphosphate + Pi in the cytosol. HMR_10067, encoded by IPMK.
- 1D-myo-inositol-1,4,5,6-tetrakisphosphate + H2O => D-myo-inositol-1,4,5-trisphosphate + Pi in the cytosol. HMR_10068, no gene assigned.
- 1D-myo-inositol-1,3,4,5-tetrakisphosphate + H2O => 1D-myo-inositol-1,3,4-trisphosphate + Pi in the cytosol. HMR_6565 (EC 3.1.3.56, 3.1.3.86), encoded by INPP5A or INPP5K or INPP5J or INPP5D.
- 1D-myo-inositol-1,3,4-trisphosphate + ATP => 1D-myo-inositol-1,3,4,5-tetrakisphosphate + ADP + H+ in the cytosol. HMR_6566 (EC 2.7.1.159), encoded by ITPK1.
- 1D-myo-inositol-1,3,4-trisphosphate + ATP => 1D-myo-inositol-1,3,4,6-tetrakisphosphate + ADP + H+ in the cytosol. HMR_6567 (EC 2.7.1.159), encoded by ITPK1.
- 1D-myo-inositol-1,3,4,6-tetrakisphosphate + ATP => 1D-myo-inositol-1,3,4,5,6-pentakisphosphate + ADP + H+ in the cytosol. HMR_6568 (EC 2.7.1.140), encoded by IPMK.
- 1D-myo-inositol-1,3,4-trisphosphate + H2O => 1D-myo-inositol-3,4-bisphosphate + Pi in the cytosol. HMR_6569 (EC 3.1.3.57), encoded by INPP1.
- 1D-myo-inositol-3,4-bisphosphate + H2O => 1D-myo-inositol-3-phosphate + Pi in the cytosol. HMR_6570 (EC 3.1.3.66), encoded by INPP4B or INPP4A.
- 1D-myo-inositol-1,3,4-trisphosphate + H2O => inositol-1,3-bisphosphate + Pi in the cytosol. HMR_8801, no gene assigned.
- H2O + inositol-1,3-bisphosphate => inositol-1-phosphate + Pi in the cytosol. HMR_8802, encoded by MTM1.
- 1-phosphatidyl-1D-myo-inositol-4-phosphate + H2O => 1,2-diacylglycerol-LD-PI pool + 1D-myo-inositol-1,4-bisphosphate + H+ in the cytosol. HMR_8822 (EC 3.1.4.11), encoded by PLCG1 or PLCL2 or PLCZ1 or PLCE1 or PLCD4 or PLCB4 or PLCL1 or PLCH2 or PLCH1 or PLCG2 or PLCD1 or PLCB1 or PLCD3 or PLCB3 or ENSMFAG00000053192.
- 1-phosphatidyl-1D-myo-inositol-3-phosphate + ATP => ADP + H+ + phosphatidylinositol-3,5-bisphosphate in the cytosol. HMR_8815 (EC 2.7.1.68), encoded by PIP5K1A or PIP5K1B.
- ATP + PI pool => 1-phosphatidyl-1D-myo-inositol-5-phosphate + ADP + H+ in the Golgi apparatus. 1-Phosphatidylinositol-4-Phosphate 5-Kinase (EC 2.7.1.68), encoded by PIP5K1A or PIP5K1B. PMID 9211928, 10231032, 11493657, 10358929.
- 1-phosphatidyl-1D-myo-inositol-5-phosphate + H2O => PI pool + Pi in the Golgi apparatus. Phosphatidylinositol-3, 4, 5-Trisphosphate 3-Phosphatase (EC 3.1.3.67), encoded by PTEN or TPTE2. PMID 7556092, 9367831.
- 1-phosphatidyl-1D-myo-inositol-5-phosphate + ATP => 1-phosphatidyl-myo-inositol-3,5-bisphosphate + ADP + H+ in the Golgi apparatus. HMR_6588 (EC 2.7.1.137), encoded by PIK3C3. PMID 9211928, 9043658, 11493657, 10358929.
- ATP + PI pool => 1-phosphatidyl-1D-myo-inositol-5-phosphate + ADP + H+ in the endoplasmic reticulum. HMR_6581 (EC 2.7.1.68), encoded by PIP5K1A or PIP5K1B. PMID 9211928, 10231032, 11493657, 10358929.
- 1-phosphatidyl-1D-myo-inositol-5-phosphate + H2O => PI pool + Pi in the endoplasmic reticulum. HMR_6585 (EC 3.1.3.67), encoded by PTEN or TPTE2. PMID 7556092, 9367831.
- ATP + PI pool => 1-phosphatidyl-1D-myo-inositol-3-phosphate + ADP + H+ in the endoplasmic reticulum. HMR_8827 (EC 2.7.1.154), encoded by (PIK3C2B and ENSMFAG00000033659) or PIK3C2G.
- 1-phosphatidyl-1D-myo-inositol-5-phosphate + ATP => 1-phosphatidyl-myo-inositol-3,5-bisphosphate + ADP + H+ in the endoplasmic reticulum. HMR_6589 (EC 2.7.1.137), encoded by PIK3C3. PMID 9211928, 9043658, 11493657, 10358929.
- 1-phosphatidyl-1D-myo-inositol-5-phosphate + ATP => ADP + H+ + phosphatidylinositol-3,5-bisphosphate in the endoplasmic reticulum. HMR_8825 (EC 2.7.1.154), encoded by (PIK3C2B and ENSMFAG00000033659) or PIK3C2G.
- 1D-myo-inositol-1,3,4,5-tetrakisphosphate + ATP => 1D-myo-inositol-1,3,4,5,6-pentakisphosphate + ADP + H+ in the nucleus. HMR_8799 (EC 2.7.1.151), encoded by IPMK.
- 1D-myo-inositol-1,4,5,6-tetrakisphosphate + ATP => 1D-myo-inositol-1,3,4,5,6-pentakisphosphate + ADP + H+ in the nucleus. HMR_8803 (EC 2.7.1.151), encoded by IPMK.
- ATP + D-myo-inositol-1,4,5-trisphosphate => 1D-myo-inositol-1,4,5,6-tetrakisphosphate + ADP + H+ in the nucleus. HMR_8804 (EC 2.7.1.151), encoded by IPMK.
- ATP + D-myo-inositol-1,4,5-trisphosphate => 1D-myo-inositol-1,3,4,5-tetrakisphosphate + ADP + H+ in the nucleus. HMR_8805 (EC 2.7.1.151), encoded by IPMK.
- H2O + phosphatidylinositol-3,4,5-trisphosphate => phosphatidylinositol-4,5-bisphosphate + Pi in the nucleus. HMR_8807 (EC 3.1.3.67), encoded by PTEN.
- ATP + phosphatidylinositol-4,5-bisphosphate => ADP + H+ + phosphatidylinositol-3,4,5-trisphosphate in the nucleus. HMR_8816, encoded by PIK3CB or PIK3CG or PIK3CD or PIK3CA.
- H2O + phosphatidylinositol-3,4,5-trisphosphate => 1-phosphatidyl-1D-myo-inositol-3,4-bisphosphate + Pi in the nucleus. HMR_8808, encoded by INPP5D or INPPL1.
- 1-phosphatidyl-1D-myo-inositol-3,4-bisphosphate + H2O => 1-phosphatidyl-1D-myo-inositol-4-phosphate + Pi in the nucleus. HMR_8809, encoded by MTM1.
- 1-phosphatidyl-1D-myo-inositol-4-phosphate + ATP => 1-phosphatidyl-1D-myo-inositol-3,4-bisphosphate + ADP + H+ in the nucleus. HMR_8819, encoded by (PIK3C2B and ENSMFAG00000033659) or PIK3C2G.
- 1-phosphatidyl-1D-myo-inositol-3,4-bisphosphate + H2O => 1-phosphatidyl-1D-myo-inositol-3-phosphate + Pi in the nucleus. HMR_8810, encoded by INPP4B or INPP4A.
- 1-phosphatidyl-1D-myo-inositol-3-phosphate + H2O => PI pool + Pi in the nucleus. HMR_8812, encoded by MTM1.
- ATP + PI pool => 1-phosphatidyl-1D-myo-inositol-3-phosphate + ADP + H+ in the nucleus. HMR_8829, encoded by PIK3C3.
- 1-phosphatidyl-1D-myo-inositol-3-phosphate + ATP => 1-phosphatidyl-1D-myo-inositol-3,4-bisphosphate + ADP + H+ in the nucleus. HMR_8814, encoded by PIP5K1A or PIP5K1B.
- 1-phosphatidyl-1D-myo-inositol-3,4-bisphosphate + ATP => ADP + H+ + phosphatidylinositol-3,4,5-trisphosphate in the nucleus. HMR_8811, encoded by PIP5K1A or PIP5K1B.
- ATP + PI pool => 1-phosphatidyl-1D-myo-inositol-4-phosphate + ADP + H+ in the nucleus. HMR_8830, encoded by PI4KA or ENSMFAG00000003191 or PI4KB or PI4K2B.
- 1-phosphatidyl-1D-myo-inositol-4-phosphate + H2O => PI pool + Pi in the nucleus. HMR_8820, no gene assigned.
- ATP + PI pool => 1-phosphatidyl-1D-myo-inositol-5-phosphate + ADP + H+ in the nucleus. HMR_8831, encoded by PIP5K1A or PIP5K1B.
- 1-phosphatidyl-1D-myo-inositol-5-phosphate + ATP => ADP + H+ + phosphatidylinositol-4,5-bisphosphate in the nucleus. HMR_8826, encoded by PIP4K2A or PIP4K2B or PIP4K2C.
- H2O + phosphatidylinositol-4,5-bisphosphate => 1-phosphatidyl-1D-myo-inositol-4-phosphate + Pi in the nucleus. HMR_8817, encoded by INPP5E or SYNJ1 or OCRL or INPP5B or SYNJ2.
- 1-phosphatidyl-1D-myo-inositol-4-phosphate + ATP => ADP + H+ + phosphatidylinositol-4,5-bisphosphate in the nucleus. HMR_8821, encoded by PIP5K1A or PIP5K1B.
- H2O + phosphatidylinositol-4,5-bisphosphate => D-myo-inositol-1,4,5-trisphosphate + H+ + 1,2-diacylglycerol-LD-PI pool in the nucleus. HMR_8818 (EC 3.1.4.11), encoded by PLCG1 or PLCZ1 or PLCE1 or PLCD4 or PLCB4 or PLCG2 or PLCD1 or PLCB1 or PLCD3 or PLCB3 or ENSMFAG00000053192.
- 1-phosphatidyl-1D-myo-inositol-4-phosphate + H2O => 1D-myo-inositol-1,4-bisphosphate + H+ + 1,2-diacylglycerol-LD-PI pool in the nucleus. HMR_8823 (EC 3.1.4.11), encoded by PLCB1.
- H2O + PI pool => H+ + inositol-1-phosphate + 1,2-diacylglycerol-LD-PI pool in the nucleus. HMR_8833 (EC 3.1.4.11), encoded by PLCB1.

Genes: PLCG1, PLCL2, PLCZ1, PLCE1, PLCD4, PLCB4, PLCL1, PLCH2, PLCH1, PLCG2, PLCD1, PLCB1, PLCD3, PLCB3, ENSMFAG00000053192, ISYNA1, MIOX, IMPA2, LOC101925922, BPNT2, PIK3C3, MTMR12, MTM1, PIKFYVE, PHPT1, PTPDC1, PMPCA, MTMR7, NT5C, FIG4, MTMR8, TNS2, MTMR6, SACM1L, NT5M, DUSP11, INPPL1, MTMR14, CTDSPL2, NT5DC3, MTMR2, PLPPR5, INPP5F, PLPP7, MDP1, PTPRQ, MTMR1, SGPP2, PI4KA, ENSMFAG00000003191, PI4KB, PI4K2B, PIK3C2B, ENSMFAG00000033659, PIK3C2G, PIK3R5, INPP4B, INPP4A, PTEN, TPTE2, PIP5K1A, PIP5K1B, INPP5E, SYNJ1, OCRL, INPP5B, SYNJ2, PIP4P1, PIP4P2, PIP4K2A, PIP4K2B, PIP4K2C, PIK3CA, PIK3R1, PIK3R6, PIK3CB, PIK3CG, PIK3CD, PIK3R3, PIK3R2, HCST, INPP5A, INPP5K, INPP5J, INPP1, ITPKC, ITPKB, ITPKA, MINPP1, INPP5D, ITPK1, IPMK, IPPK, IP6K2, PPIP5K2, IP6K3, IP6K1, ENSMFAG00000061097, LOC102137860, NUDT3, NUDT10, NUDT4